7,8-dihydroneopterin triphosphate biosynthesis in Nostoc piscinale CENA21

Class: Cofactor biosynthesis. Proteins placed by automatic annotation (unreviewed entries).

Sub-pathway: 7,8-dihydroneopterin triphosphate from GTP
Step 1 of 1: GTP cyclohydrolase I (EC 3.5.4.16). Genes: folE (ACX27_13665, A0A0M3V5G8)
  GTP + H2O = 7,8-dihydroneopterin 3'-triphosphate + formate + H(+) [RHEA:17473]
